Organism: Brachypodium stacei
Source: PlantRegMap
Method: promoter motif matches that lie in conserved elements or pass the FunTFBS conservation filter

Targets with a functional binding site (FunTFBS) (23):
Brast01G160800, Brast01G164700, Brast01G355300, Brast01G371000, Brast02G095700, Brast02G223900, Brast02G246200, Brast02G343500, Brast03G094000, Brast03G181700, Brast03G289100, Brast04G154500, Brast04G258000, Brast05G158300, Brast06G037900, Brast06G149500, Brast08G078000, Brast08G102900, Brast08G103000, Brast08G204600, Brast10G031500, Brast10G153000, Brast10G155600

Targets with a motif in a conserved element (32):
Brast01G039500, Brast01G042900, Brast01G146900, Brast01G166200, Brast01G388100, Brast02G097500, Brast02G119200, Brast04G029400, Brast05G019600, Brast05G040200, Brast05G056400, Brast05G130200, Brast05G170000, Brast06G152100, Brast07G056800, Brast07G173900, Brast07G180200, Brast07G230600, Brast08G119000, Brast08G122100, Brast08G130600, Brast08G130700, Brast08G215000, Brast09G094100, Brast09G115700,
Brast09G137600, Brast09G209600, Brast10G085100, Brast10G085800, Brast10G115300, Brast10G140400, Brast10G140500

Regulon: Brast09G158700 targets
